Coenzyme metabolism > iron-sulfur cluster assembly machinery > mitochondrial ISC system > export machinery > sulfhydryl oxidase (ERV1)
Utricularia gibba, MapMan bin assignment (PLAZA 5.0)

Identifier: 7.11.2.3.2
Parent bin: Coenzyme metabolism > iron-sulfur cluster assembly machinery > mitochondrial ISC system > export machinery

Genes assigned to this bin (1):
- unitig_37.g12800
